# RNA biosynthesis > transcriptional regulation > Homeobox  transcription factor superfamily > transcription factor (LD)

Organism: Zostera marina
Source: MapMan bin assignment (PLAZA 5.0)

Genes assigned to this bin (1):
- Zosma02g19090

Identifier: 15.5.3.9
Parent bin: RNA biosynthesis > transcriptional regulation > Homeobox  transcription factor superfamily
